A KEGG organism pathway
Organism: Guptibacillus hwajinpoensis (Prokaryotes > Bacteria > Bacilli > Guptibacillus)
The steps and any description are KEGG's general ones. This genome's genes are matched to them by orthology.

[Reaction sequence 1]
1) D-Glyceraldehyde 3-phosphate + Pyruvate <=> 1-Deoxy-D-xylulose 5-phosphate. Pyruvate + D-Glyceraldehyde 3-phosphate <=> 1-Deoxy-D-xylulose 5-phosphate + CO2 (R05636, EC 2.2.1.7). Catalysed by 1-deoxy-D-xylulose-5-phosphate synthase: dxs (LC071_03570).
2) 1-Deoxy-D-xylulose 5-phosphate => 2-C-Methyl-D-erythritol 4-phosphate. 2-C-Methyl-D-erythritol 4-phosphate + NADP+ <=> 1-Deoxy-D-xylulose 5-phosphate + NADPH + H+ (R05688, EC 1.1.1.267). Catalysed by 1-deoxy-D-xylulose-5-phosphate reductoisomerase: dxr (LC071_22010).
3) 2-C-Methyl-D-erythritol 4-phosphate => 4-(Cytidine 5'-diphospho)-2-C-methyl-D-erythritol. 2-C-Methyl-D-erythritol 4-phosphate + CTP <=> 4-(Cytidine 5'-diphospho)-2-C-methyl-D-erythritol + Diphosphate (R05633, EC 2.7.7.60). Catalysed by 2-C-methyl-D-erythritol 4-phosphate cytidylyltransferase: ispD (LC071_12440).
4) 4-(Cytidine 5'-diphospho)-2-C-methyl-D-erythritol => 2-Phospho-4-(cytidine 5'-diphospho)-2-C-methyl-D-erythritol. 4-(Cytidine 5'-diphospho)-2-C-methyl-D-erythritol + ATP <=> 2-Phospho-4-(cytidine 5'-diphospho)-2-C-methyl-D-erythritol + ADP (R05634, EC 2.7.1.148). Catalysed by 4-diphosphocytidyl-2-C-methyl-D-erythritol kinase: ispE (LC071_12140).
5) 2-Phospho-4-(cytidine 5'-diphospho)-2-C-methyl-D-erythritol => 2-C-Methyl-D-erythritol 2,4-cyclodiphosphate. 2-Phospho-4-(cytidine 5'-diphospho)-2-C-methyl-D-erythritol <=> 2-C-Methyl-D-erythritol 2,4-cyclodiphosphate + CMP (R05637, EC 4.6.1.12). Catalysed by 2-C-methyl-D-erythritol 2,4-cyclodiphosphate synthase: ispF (LC071_12445).
6) 2-C-Methyl-D-erythritol 2,4-cyclodiphosphate => 1-Hydroxy-2-methyl-2-butenyl 4-diphosphate. 2-C-Methyl-D-erythritol 2,4-cyclodiphosphate + 2 Reduced ferredoxin <=> 1-Hydroxy-2-methyl-2-butenyl 4-diphosphate + H2O + 2 Oxidized ferredoxin (R08689, EC 1.17.7.1). Catalysed by (E)-4-hydroxy-3-methylbut-2-enyl-diphosphate synthase: ispG (LC071_04140). Alternatively: 1-Hydroxy-2-methyl-2-butenyl 4-diphosphate + H2O + Oxidized flavodoxin <=> 2-C-Methyl-D-erythritol 2,4-cyclodiphosphate + Reduced flavodoxin (R10859, EC 1.17.7.3). Catalysed by (E)-4-hydroxy-3-methylbut-2-enyl-diphosphate synthase: ispG.
7) 1-Hydroxy-2-methyl-2-butenyl 4-diphosphate => Isopentenyl diphosphate. 1-Hydroxy-2-methyl-2-butenyl 4-diphosphate + 2 Reduced ferredoxin + 2 H+ <=> Isopentenyl diphosphate + 2 Oxidized ferredoxin + H2O (R05884, EC 1.17.7.4). Catalysed by 4-hydroxy-3-methylbut-2-en-1-yl diphosphate reductase: LC071_04200.
8) Isopentenyl diphosphate <=> Dimethylallyl diphosphate (R01123, EC 5.3.3.2). Catalysed by isopentenyl-diphosphate Delta-isomerase: fni (LC071_00615).

[Reaction sequence 2]
1) Dimethylallyl diphosphate + Isopentenyl diphosphate => Geranyl diphosphate. Dimethylallyl diphosphate + Isopentenyl diphosphate <=> Diphosphate + Geranyl diphosphate (R01658, EC 2.5.1.1). Catalysed by geranylgeranyl diphosphate synthase, type II: LC071_03580.
2) Geranyl diphosphate + Isopentenyl diphosphate => trans,trans-Farnesyl diphosphate. Geranyl diphosphate + Isopentenyl diphosphate <=> Diphosphate + trans,trans-Farnesyl diphosphate (R02003, EC 2.5.1.10). Catalysed by geranylgeranyl diphosphate synthase, type II: LC071_03580.
3) trans,trans-Farnesyl diphosphate + Isopentenyl diphosphate => Geranylgeranyl diphosphate. trans,trans-Farnesyl diphosphate + Isopentenyl diphosphate <=> Diphosphate + Geranylgeranyl diphosphate (R02061, EC 2.5.1.29). Catalysed by geranylgeranyl diphosphate synthase, type II: LC071_03580.

[Further reactions]
Acetyl-CoA <=> Acetoacetyl-CoA. 2 Acetyl-CoA <=> CoA + Acetoacetyl-CoA (R00238, EC 2.3.1.9). Catalysed by acetyl-CoA C-acetyltransferase: LC071_01175, LC071_01710, LC071_03040, LC071_06755, LC071_10590.
1-Hydroxy-2-methyl-2-butenyl 4-diphosphate => Dimethylallyl diphosphate. Dimethylallyl diphosphate + 2 Oxidized ferredoxin + H2O <=> 1-Hydroxy-2-methyl-2-butenyl 4-diphosphate + 2 Reduced ferredoxin + 2 H+ (R08210, EC 1.17.7.4). Catalysed by 4-hydroxy-3-methylbut-2-en-1-yl diphosphate reductase: LC071_04200.
trans,trans-Farnesyl diphosphate => all-trans-Heptaprenyl diphosphate. trans,trans-Farnesyl diphosphate + 4 Isopentenyl diphosphate <=> all-trans-Heptaprenyl diphosphate + 4 Diphosphate (R09247, EC 2.5.1.30). Catalysed by heptaprenyl diphosphate synthase component 1: LC071_02595; heptaprenyl diphosphate synthase component 2: hepT (LC071_02585).

This pathway is Terpenoid backbone biosynthesis - Guptibacillus hwajinpoensis.
KEGG pathway phj00900
Class: Metabolism > Metabolism of terpenoids and polyketides

[Modules complete in this genome]
C10-C20 isoprenoid biosynthesis, bacteria (M00364)
C5 isoprenoid biosynthesis, non-mevalonate pathway (M00096)
